L-phenylalanine biosynthesis in Alteromonas aestuariivivens

Class: Amino-acid biosynthesis. Proteins placed by automatic annotation (unreviewed entries).

Sub-pathway: phenylpyruvate from prephenate
Step 1 of 1: prephenate dehydratase (EC 4.2.1.51); chorismate mutase (EC 5.4.99.5). Genes: DXV75_11515 (A0A3D8M662)
  prephenate + H(+) = 3-phenylpyruvate + CO2 + H2O [RHEA:21648]
  chorismate = prephenate [RHEA:13897]
